EMBL GEMs Caulobacter segnis ATCC 21756: Membrane Lipid Metabolism
Organism: Caulobacter segnis ATCC 21756
59 reactions and 36 genes.
The model file names no subsystems; reactions are grouped by the subsystem or pathway that their identifiers have in BiGG, VMH, KEGG or MetaCyc, so a group may be only a fragment of its pathway.

1. Acyl-CoA dehydrogenase (butanoyl-CoA), EC 1.3.99.3
   Butanoyl-CoA + FAD <-> Crotonoyl-CoA + FADH2  (cytosol)
   Genes: B7G68_RS00390 [WP_013077277_1] or B7G68_RS07100 [WP_013078541_1] or B7G68_RS08215 [WP_013078743_1] or B7G68_RS08490 [WP_013078793_1]

2. 3-hydroxyacyl-CoA dehydratase (3-hydroxybutanoyl-CoA), EC 4.2.1.55
   (S)-3-Hydroxybutanoyl-CoA <-> Crotonoyl-CoA + H2O  (cytosol)
   Genes: B7G68_RS03950 [WP_013077944_1] or B7G68_RS05765 [WP_013078287_1] or B7G68_RS10075 [WP_013079092_1] or B7G68_RS17150 [WP_013080428_1] or B7G68_RS19360 [WP_013080851_1] or B7G68_RS21800 [WP_013081313_1]

3. Acyl-CoA dehydrogenase (hexanoyl-CoA), EC 1.3.99.3
   FAD + Hexanoyl-CoA (n-C6:0CoA) <-> FADH2 + Trans-Hex-2-enoyl-CoA  (cytosol)
   Genes: B7G68_RS00390 [WP_013077277_1] or B7G68_RS07100 [WP_013078541_1] or B7G68_RS08215 [WP_013078743_1] or B7G68_RS08490 [WP_013078793_1]

4. 3-hydroxyacyl-CoA dehydratase (3-hydroxyhexanoyl-CoA), EC 4.2.1.74
   (S)-3-Hydroxyhexanoyl-CoA <-> H2O + Trans-Hex-2-enoyl-CoA  (cytosol)
   Genes: B7G68_RS05765 [WP_013078287_1] or B7G68_RS10075 [WP_013079092_1] or B7G68_RS17150 [WP_013080428_1] or B7G68_RS19360 [WP_013080851_1] or B7G68_RS21800 [WP_013081313_1]

5. Acyl-CoA dehydrogenase (octanoyl-CoA), EC 1.3.99.3
   FAD + Octanoyl-CoA (n-C8:0CoA) <-> FADH2 + Trans-Oct-2-enoyl-CoA  (cytosol)
   Genes: B7G68_RS00390 [WP_013077277_1] or B7G68_RS07100 [WP_013078541_1] or B7G68_RS08215 [WP_013078743_1] or B7G68_RS08490 [WP_013078793_1]

6. 3-hydroxyacyl-CoA dehydratase (3-hydroxyoctanoyl-CoA), EC 4.2.1.74
   (S)-3-Hydroxyoctanoyl-CoA <-> H2O + Trans-Oct-2-enoyl-CoA  (cytosol)
   Genes: B7G68_RS05765 [WP_013078287_1] or B7G68_RS10075 [WP_013079092_1] or B7G68_RS17150 [WP_013080428_1] or B7G68_RS19360 [WP_013080851_1] or B7G68_RS21800 [WP_013081313_1]

7. Acyl-CoA dehydrogenase (dodecanoyl-CoA), EC 1.3.99.3
   Dodecanoyl-CoA (n-C12:0CoA) + FAD -> Trans-Dodec-2-enoyl-CoA + FADH2  (cytosol)
   Genes: B7G68_RS00390 [WP_013077277_1] or B7G68_RS07100 [WP_013078541_1] or B7G68_RS08215 [WP_013078743_1] or B7G68_RS08490 [WP_013078793_1]

8. 3-hydroxyacyl-CoA dehydratase (3-hydroxydodecanoyl-CoA), EC 4.2.1.74
   (S)-3-Hydroxydodecanoyl-CoA <-> Trans-Dodec-2-enoyl-CoA + H2O  (cytosol)
   Genes: B7G68_RS05765 [WP_013078287_1] or B7G68_RS10075 [WP_013079092_1] or B7G68_RS17150 [WP_013080428_1] or B7G68_RS19360 [WP_013080851_1] or B7G68_RS21800 [WP_013081313_1]

9. Acyl-CoA dehydrogenase (tetradecanoyl-CoA), EC 1.3.99.3
   FAD + Tetradecanoyl-CoA (n-C14:0CoA) <-> FADH2 + Trans-Tetradec-2-enoyl-CoA  (cytosol)
   Genes: B7G68_RS00390 [WP_013077277_1] or B7G68_RS07100 [WP_013078541_1] or B7G68_RS08215 [WP_013078743_1] or B7G68_RS08490 [WP_013078793_1]

10. 3-cis-2-trans-enoyl-CoA isomerase, EC 5.3.3.8
   Tetradecenoyl-CoA (n-C14:1CoA) <-> Trans-Tetradec-2-enoyl-CoA  (cytosol)
   Genes: B7G68_RS05765 [WP_013078287_1] or B7G68_RS10075 [WP_013079092_1] or B7G68_RS15420 [WP_013080101_1] or B7G68_RS17150 [WP_013080428_1] or B7G68_RS19360 [WP_013080851_1]

11. 3-hydroxyacyl-CoA dehydratase (3-hydroxytetradecanoyl-CoA), EC 4.2.1.74
   (S)-3-Hydroxytetradecanoyl-CoA <-> H2O + Trans-Tetradec-2-enoyl-CoA  (cytosol)
   Genes: B7G68_RS05765 [WP_013078287_1] or B7G68_RS10075 [WP_013079092_1] or B7G68_RS17150 [WP_013080428_1] or B7G68_RS19360 [WP_013080851_1] or B7G68_RS21800 [WP_013081313_1]

12. Acyl-CoA dehydrogenase (octadecanoyl-CoA)
   FAD + Stearoyl-CoA (n-C18:0CoA) <-> FADH2 + Trans-Octadec-2-enoyl-CoA  (cytosol)
   Genes: B7G68_RS00390 [WP_013077277_1] or B7G68_RS07100 [WP_013078541_1] or B7G68_RS08215 [WP_013078743_1] or B7G68_RS08490 [WP_013078793_1]

13. 3-cis-2-trans-enoyl-CoA isomerase, EC 5.3.3.8
   Octadecenoyl-CoA (n-C18:1CoA) <-> Trans-Octadec-2-enoyl-CoA  (cytosol)
   Genes: B7G68_RS05765 [WP_013078287_1] or B7G68_RS10075 [WP_013079092_1] or B7G68_RS15420 [WP_013080101_1] or B7G68_RS17150 [WP_013080428_1] or B7G68_RS19360 [WP_013080851_1]

14. 3-hydroxyacyl-CoA dehydratase (3-hydroxyoctadecanoyl-CoA), EC 4.2.1.134
   (S)-3-Hydroxyoctadecanoyl-CoA <-> H2O + Trans-Octadec-2-enoyl-CoA  (cytosol)
   Genes: B7G68_RS05765 [WP_013078287_1] or B7G68_RS10075 [WP_013079092_1] or B7G68_RS17150 [WP_013080428_1] or B7G68_RS19360 [WP_013080851_1]

15. 3-cis-2-trans-enoyl-CoA isomerase, EC 5.3.3.8
   Hexadecenoyl-CoA (n-C16:1CoA) <-> Trans-Hexadec-2-enoyl-CoA  (cytosol)
   Genes: B7G68_RS05765 [WP_013078287_1] or B7G68_RS10075 [WP_013079092_1] or B7G68_RS15420 [WP_013080101_1] or B7G68_RS17150 [WP_013080428_1] or B7G68_RS19360 [WP_013080851_1]

16. Acyl-CoA dehydrogenase (hexadecanoyl-CoA), EC 1.3.99.3
   FAD + Palmitoyl-CoA (n-C16:0CoA) <-> FADH2 + Trans-Hexadec-2-enoyl-CoA  (cytosol)
   Genes: B7G68_RS00390 [WP_013077277_1] or B7G68_RS07100 [WP_013078541_1] or B7G68_RS08215 [WP_013078743_1] or B7G68_RS08490 [WP_013078793_1]

17. 3-hydroxyacyl-CoA dehydratase (3-hydroxyhexadecanoyl-CoA), EC 4.2.1.74
   (S)-3-Hydroxyhexadecanoyl-CoA <-> H2O + Trans-Hexadec-2-enoyl-CoA  (cytosol)
   Genes: B7G68_RS05765 [WP_013078287_1] or B7G68_RS10075 [WP_013079092_1] or B7G68_RS17150 [WP_013080428_1] or B7G68_RS19360 [WP_013080851_1] or B7G68_RS21800 [WP_013081313_1]

18. Acetyl-CoA C-acetyltransferase, EC 2.3.1.9
   2 Acetyl-CoA <-> Acetoacetyl-CoA + CoA  (cytosol)
   Genes: B7G68_RS00375 [WP_013077274_1] or B7G68_RS02020 [WP_013077580_1] or B7G68_RS02040 [WP_013077583_1] or B7G68_RS09820 [WP_013079043_1] or B7G68_RS12145 [WP_013079479_1] or B7G68_RS18355 [WP_013080654_1] or pcaF [WP_041538541_1]

19. 3-hydroxyacyl-CoA dehydrogenase (acetoacetyl-CoA), EC 1.1.1.35
   Acetoacetyl-CoA + H+ + NADH <-> (S)-3-Hydroxybutanoyl-CoA + NAD+  (cytosol)
   Genes: B7G68_RS18775 [WP_013080735_1]

20. 3-hydroxyacyl-CoA dehydrogenase (acetoacetyl-CoA), EC 1.1.1.35
   (S)-3-Hydroxybutanoyl-CoA + NAD+ -> Acetoacetyl-CoA + H+ + NADH  (cytosol)
   Genes: B7G68_RS00625 [WP_013077323_1] or B7G68_RS03950 [WP_013077944_1] or B7G68_RS15420 [WP_013080101_1]

21. 3-ketoacyl-CoA thiolase, EC 2.3.1.9
   Acetoacetyl-CoA + CoA -> 2 Acetyl-CoA  (cytosol)
   Genes: B7G68_RS02020 [WP_013077580_1] or B7G68_RS17385 [WP_013080473_1] or B7G68_RS18355 [WP_013080654_1]

22. Acetyl-CoA C-acyltransferase (butanoyl-CoA) (r), EC 2.3.1.9
   Acetyl-CoA + Butanoyl-CoA <-> 3-Oxohexanoyl-CoA + CoA  (cytosol)
   Genes: B7G68_RS00375 [WP_013077274_1] or B7G68_RS02020 [WP_013077580_1] or B7G68_RS02040 [WP_013077583_1] or B7G68_RS18355 [WP_013080654_1]

23. 3-hydroxyacyl-CoA dehydrogenase (3-oxohexanoyl-CoA), EC 1.1.1.35
   3-Oxohexanoyl-CoA + H+ + NADH <-> (S)-3-Hydroxyhexanoyl-CoA + NAD+  (cytosol)
   Genes: B7G68_RS18775 [WP_013080735_1]

24. 3-hydroxyacyl-CoA dehydrogenase (3-oxohexanoyl-CoA), EC 1.1.1.35
   (S)-3-Hydroxyhexanoyl-CoA + NAD+ -> 3-Oxohexanoyl-CoA + H+ + NADH  (cytosol)
   Genes: B7G68_RS00625 [WP_013077323_1] or B7G68_RS15420 [WP_013080101_1]

25. Acetyl-CoA C-acyltransferase (hexanoyl-CoA) (r), EC 2.3.1.9
   Acetyl-CoA + Hexanoyl-CoA (n-C6:0CoA) <-> 3-Oxooctanoyl-CoA + CoA  (cytosol)
   Genes: B7G68_RS00375 [WP_013077274_1] or B7G68_RS02020 [WP_013077580_1] or B7G68_RS18355 [WP_013080654_1]

26. 3-hydroxyacyl-CoA dehydrogenase (3-oxooctanoyl-CoA), EC 1.1.1.35
   3-Oxooctanoyl-CoA + H+ + NADH <-> (S)-3-Hydroxyoctanoyl-CoA + NAD+  (cytosol)
   Genes: B7G68_RS18775 [WP_013080735_1]

27. 3-hydroxyacyl-CoA dehydrogenase (3-oxooctanoyl-CoA), EC 1.1.1.35
   (S)-3-Hydroxyoctanoyl-CoA + NAD+ -> 3-Oxooctanoyl-CoA + H+ + NADH  (cytosol)
   Genes: B7G68_RS00625 [WP_013077323_1] or B7G68_RS15420 [WP_013080101_1]

28. Acetyl-CoA C-acyltransferase (octanoyl-CoA) (r), EC 2.3.1.9
   Acetyl-CoA + Octanoyl-CoA (n-C8:0CoA) <-> 3-Oxodecanoyl-CoA + CoA  (cytosol)
   Genes: B7G68_RS00375 [WP_013077274_1] or B7G68_RS02020 [WP_013077580_1] or B7G68_RS18355 [WP_013080654_1]

29. 3-hydroxyacyl-CoA dehydrogenase (3-oxodecanoyl-CoA), EC 1.1.1.35
   3-Oxodecanoyl-CoA + H+ + NADH <-> (S)-3-Hydroxydecanoyl-CoA + NAD+  (cytosol)
   Genes: B7G68_RS18775 [WP_013080735_1]

30. 3-hydroxyacyl-CoA dehydratase (3-hydroxydecanoyl-CoA), EC 4.2.1.74
   (S)-3-Hydroxydecanoyl-CoA <-> Trans-Dec-2-enoyl-CoA + H2O  (cytosol)
   Genes: B7G68_RS05765 [WP_013078287_1] or B7G68_RS10075 [WP_013079092_1] or B7G68_RS17150 [WP_013080428_1] or B7G68_RS19360 [WP_013080851_1] or B7G68_RS21800 [WP_013081313_1]

31. Acyl-CoA dehydrogenase (decanoyl-CoA), EC 1.3.99.3
   Decanoyl-CoA (n-C10:0CoA) + FAD <-> Trans-Dec-2-enoyl-CoA + FADH2  (cytosol)
   Genes: B7G68_RS00390 [WP_013077277_1] or B7G68_RS07100 [WP_013078541_1] or B7G68_RS08215 [WP_013078743_1] or B7G68_RS08490 [WP_013078793_1]

32. 3-hydroxyacyl-CoA dehydrogenase (3-oxodecanoyl-CoA), EC 1.1.1.35
   (S)-3-Hydroxydecanoyl-CoA + NAD+ -> 3-Oxodecanoyl-CoA + H+ + NADH  (cytosol)
   Genes: B7G68_RS00625 [WP_013077323_1] or B7G68_RS15420 [WP_013080101_1]

33. Acetyl-CoA C-acyltransferase (dodecanoyl-CoA) (r), EC 2.3.1.9
   Acetyl-CoA + Dodecanoyl-CoA (n-C12:0CoA) <-> 3-Oxotetradecanoyl-CoA + CoA  (cytosol)
   Genes: B7G68_RS00375 [WP_013077274_1] or B7G68_RS02020 [WP_013077580_1] or B7G68_RS18355 [WP_013080654_1]

34. 3-hydroxyacyl-CoA dehydrogenase (3-oxotetradecanoyl-CoA), EC 1.1.1.35
   3-Oxotetradecanoyl-CoA + H+ + NADH <-> (S)-3-Hydroxytetradecanoyl-CoA + NAD+  (cytosol)
   Genes: B7G68_RS18775 [WP_013080735_1]

35. 3-hydroxyacyl-CoA dehydrogenase (3-oxotetradecanoyl-CoA), EC 1.1.1.35
   (S)-3-Hydroxytetradecanoyl-CoA + NAD+ -> 3-Oxotetradecanoyl-CoA + H+ + NADH  (cytosol)
   Genes: B7G68_RS00625 [WP_013077323_1] or B7G68_RS15420 [WP_013080101_1]

36. Acetyl-CoA C-acyltransferase (tetradecanoyl-CoA) (r), EC 2.3.1.9
   Acetyl-CoA + Tetradecanoyl-CoA (n-C14:0CoA) <-> 3-Oxohexadecanoyl-CoA + CoA  (cytosol)
   Genes: B7G68_RS00375 [WP_013077274_1] or B7G68_RS02020 [WP_013077580_1] or B7G68_RS18355 [WP_013080654_1]

37. 3-hydroxyacyl-CoA dehydrogenase (3-oxohexadecanoyl-CoA), EC 1.1.1.35
   3-Oxohexadecanoyl-CoA + H+ + NADH <-> (S)-3-Hydroxyhexadecanoyl-CoA + NAD+  (cytosol)
   Genes: B7G68_RS18775 [WP_013080735_1]

38. 3-hydroxyacyl-CoA dehydrogenase (3-oxohexadecanoyl-CoA), EC 1.1.1.35
   (S)-3-Hydroxyhexadecanoyl-CoA + NAD+ -> 3-Oxohexadecanoyl-CoA + H+ + NADH  (cytosol)
   Genes: B7G68_RS00625 [WP_013077323_1] or B7G68_RS15420 [WP_013080101_1]

39. Acetyl-CoA acyltransferase (hexadecanoyl-CoA), (r)
   3-Oxooctadecanoyl-CoA + CoA <-> Acetyl-CoA + Palmitoyl-CoA (n-C16:0CoA)  (cytosol)
   Genes: B7G68_RS00375 [WP_013077274_1] or B7G68_RS02020 [WP_013077580_1] or B7G68_RS18355 [WP_013080654_1]

40. Acetyl-CoA carboxylase, EC 6.4.1.2
   Acetyl-CoA + ATP + Bicarbonate -> ADP + H+ + Malonyl-CoA + Phosphate  (cytosol)
   Genes: B7G68_RS00740 [WP_013077344_1] and accB [WP_013079292_1] and accC [WP_013079293_1] and B7G68_RS17860 [WP_013080563_1]

41. Malonyl-CoA-ACP transacylase, EC 2.3.1.86
   Acyl carrier protein + Malonyl-CoA <-> CoA + Malonyl-[acyl-carrier protein]  (cytosol)
   Genes: fabD [WP_013079419_1] or (B7G68_RS11820 [WP_004615098_1] and fabD [WP_013079419_1])

42. Fatty acid biosynthesis (n-C12:0)
   Acetoacetyl-ACP + 14 H+ + 4 Malonyl-[acyl-carrier protein] + 10 NADPH -> 4 Acyl carrier protein + 4 CO2 + Dodecanoyl-ACP (n-C12:0ACP) + 5 H2O + 10 NADP+  (cytosol)
   Genes: (fabZ [WP_013079317_1] and fabF [WP_013079417_1] and fabG [WP_013079418_1] and B7G68_RS21280 [WP_013081219_1]) or (fabZ [WP_013079317_1] and fabG [WP_013079418_1] and B7G68_RS21280 [WP_013081219_1] and fabB [WP_013081220_1]) or (fabF [WP_013079417_1] and fabG [WP_013079418_1] and B7G68_RS21280 [WP_013081219_1] and fabA [WP_013081221_1]) or (fabG [WP_013079418_1] and B7G68_RS21280 [WP_013081219_1] and fabB [WP_013081220_1] and fabA [WP_013081221_1])

43. Acetyl-CoA ACP transacylase, EC 2.3.1.86
   Acyl carrier protein + Acetyl-CoA <-> Acetyl-ACP + CoA  (cytosol)
   Genes: B7G68_RS08585 [WP_013078812_1] or fabF [WP_013079417_1] or fabB [WP_013081220_1] or B7G68_RS09870 [WP_041538265_1] or (B7G68_RS11820 [WP_004615098_1] and B7G68_RS08585 [WP_013078812_1])

44. Beta-ketoacyl-ACP synthase, EC 2.3.1.86
   Acetyl-ACP + H+ + Malonyl-[acyl-carrier protein] -> Acyl carrier protein + Acetoacetyl-ACP + CO2  (cytosol)
   Genes: B7G68_RS08585 [WP_013078812_1] or fabF [WP_013079417_1] or fabB [WP_013081220_1] or B7G68_RS09870 [WP_041538265_1]

45. Fatty acid biosynthesis (n-C14:0)
   Acetoacetyl-ACP + 17 H+ + 5 Malonyl-[acyl-carrier protein] + 12 NADPH -> 5 Acyl carrier protein + 5 CO2 + 6 H2O + Myristoyl-ACP (n-C14:0ACP) + 12 NADP+  (cytosol)
   Genes: (fabZ [WP_013079317_1] and fabF [WP_013079417_1] and fabG [WP_013079418_1] and B7G68_RS21280 [WP_013081219_1]) or (fabZ [WP_013079317_1] and fabG [WP_013079418_1] and B7G68_RS21280 [WP_013081219_1] and fabB [WP_013081220_1]) or (fabF [WP_013079417_1] and fabG [WP_013079418_1] and B7G68_RS21280 [WP_013081219_1] and fabA [WP_013081221_1]) or (fabG [WP_013079418_1] and B7G68_RS21280 [WP_013081219_1] and fabB [WP_013081220_1] and fabA [WP_013081221_1])

46. Fatty acid biosynthesis (n-C14:1)
   Acetoacetyl-ACP + 16 H+ + 5 Malonyl-[acyl-carrier protein] + 11 NADPH -> 5 Acyl carrier protein + 5 CO2 + 6 H2O + 11 NADP+ + Cis-tetradec-7-enoyl-[acyl-carrier protein] (n-C14:1)  (cytosol)
   Genes: fabZ [WP_013079317_1] and fabG [WP_013079418_1] and B7G68_RS21280 [WP_013081219_1] and fabB [WP_013081220_1] and fabA [WP_013081221_1]

47. Fatty acid biosynthesis (n-C16:0)
   Acetoacetyl-ACP + 20 H+ + 6 Malonyl-[acyl-carrier protein] + 14 NADPH -> 6 Acyl carrier protein + 6 CO2 + 7 H2O + 14 NADP+ + Palmitoyl-ACP (n-C16:0ACP)  (cytosol)
   Genes: (fabZ [WP_013079317_1] and fabF [WP_013079417_1] and fabG [WP_013079418_1] and B7G68_RS21280 [WP_013081219_1]) or (fabZ [WP_013079317_1] and fabG [WP_013079418_1] and B7G68_RS21280 [WP_013081219_1] and fabB [WP_013081220_1]) or (fabF [WP_013079417_1] and fabG [WP_013079418_1] and B7G68_RS21280 [WP_013081219_1] and fabA [WP_013081221_1]) or (fabG [WP_013079418_1] and B7G68_RS21280 [WP_013081219_1] and fabB [WP_013081220_1] and fabA [WP_013081221_1])

48. Fatty acid biosynthesis (n-C16:1)
   Acetoacetyl-ACP + 19 H+ + 6 Malonyl-[acyl-carrier protein] + 13 NADPH -> 6 Acyl carrier protein + 6 CO2 + 7 H2O + Cis-hexadec-9-enoyl-[acyl-carrier protein] (n-C16:1) + 13 NADP+  (cytosol)
   Genes: fabZ [WP_013079317_1] and fabG [WP_013079418_1] and B7G68_RS21280 [WP_013081219_1] and fabB [WP_013081220_1] and fabA [WP_013081221_1]

49. Fatty acid biosynthesis (n-C18:1)
   Acetoacetyl-ACP + 22 H+ + 7 Malonyl-[acyl-carrier protein] + 15 NADPH -> 7 Acyl carrier protein + 7 CO2 + 8 H2O + 15 NADP+ + Cis-octadec-11-enoyl-[acyl-carrier protein] (n-C18:1)  (cytosol)
   Genes: fabZ [WP_013079317_1] and fabF [WP_013079417_1] and fabG [WP_013079418_1] and B7G68_RS21280 [WP_013081219_1] and fabB [WP_013081220_1] and fabA [WP_013081221_1]

50. 3-hydroxy-myristoyl-ACP synthesis
   Dodecanoyl-ACP (n-C12:0ACP) + 2 H+ + Malonyl-[acyl-carrier protein] + NADPH -> (R)-3-Hydroxytetradecanoyl-[acyl-carrier protein] + Acyl carrier protein + CO2 + NADP+  (cytosol)
   Genes: (fabF [WP_013079417_1] and fabG [WP_013079418_1]) or (fabG [WP_013079418_1] and fabB [WP_013081220_1])

51. Beta-ketoacyl-ACP synthase (2), EC 2.3.1.180
   Acetyl-CoA + H+ + Malonyl-[acyl-carrier protein] -> Acetoacetyl-ACP + CO2 + CoA  (cytosol)
   Genes: B7G68_RS08585 [WP_013078812_1] or fabF [WP_013079417_1] or B7G68_RS09870 [WP_041538265_1]

52. Malonyl-ACP decarboxylase, EC 4.1.1.87
   H+ + Malonyl-[acyl-carrier protein] -> Acetyl-ACP + CO2  (cytosol)
   Genes: B7G68_RS08585 [WP_013078812_1] or fabF [WP_013079417_1] or fabB [WP_013081220_1] or B7G68_RS09870 [WP_041538265_1]

53. Acetyl-CoA C-acyltransferase (decanoyl-CoA) (r), EC 2.3.1.9
   3-Oxododecanoyl-CoA + CoA -> Acetyl-CoA + Decanoyl-CoA (n-C10:0CoA)  (cytosol)
   Genes: B7G68_RS00375 [WP_013077274_1] or B7G68_RS02020 [WP_013077580_1] or B7G68_RS18355 [WP_013080654_1]

54. CDP-Diacylglycerol pyrophostatase (Ecoli)
   H2O + 0.02 CDPdiacylglycerol (E coli) -> CMP + 2 H+ + 0.02 Phosphatidate (E.coli)  (cytosol)

55. CDP-Diacylglycerol synthetase (Ecoli)
   CTP + H+ + 0.02 Phosphatidate (E.coli) <-> Diphosphate + 0.02 CDPdiacylglycerol (E coli)  (cytosol)
   Genes: B7G68_RS11290 [WP_013079323_1]

56. 3-hydroxyacyl-CoA dehydrogenase (3-oxododecanoyl-CoA), EC 1.1.1.35
   3-Oxododecanoyl-CoA + H+ + NADH <-> (S)-3-Hydroxydodecanoyl-CoA + NAD+  (cytosol)
   Genes: B7G68_RS18775 [WP_013080735_1]

57. 3-hydroxyacyl-CoA dehydrogenase (3-oxododecanoyl-CoA), EC 1.1.1.35
   (S)-3-Hydroxydodecanoyl-CoA + NAD+ -> 3-Oxododecanoyl-CoA + H+ + NADH  (cytosol)
   Genes: B7G68_RS00625 [WP_013077323_1] or B7G68_RS15420 [WP_013080101_1]

58. 3-hydroxyacyl-CoA dehydrogenase (3-oxooctadecanoyl-CoA), peroxisomal, EC 1.1.1.35
   3-Oxooctadecanoyl-CoA + H+ + NADH <-> (S)-3-Hydroxyoctadecanoyl-CoA + NAD+  (cytosol)
   Genes: B7G68_RS18775 [WP_013080735_1]

59. 3-hydroxyacyl-CoA dehydrogenase (3-oxooctadecanoyl-CoA), EC 1.1.1.35
   (S)-3-Hydroxyoctadecanoyl-CoA + NAD+ -> 3-Oxooctadecanoyl-CoA + H+ + NADH  (cytosol)
   Genes: B7G68_RS15420 [WP_013080101_1]

Genes: B7G68_RS00375, B7G68_RS02020, B7G68_RS02040, B7G68_RS09820, B7G68_RS12145, B7G68_RS18355, pcaF, B7G68_RS00740, accB, accC, B7G68_RS17860, B7G68_RS00390, B7G68_RS07100, B7G68_RS08215, B7G68_RS08490, B7G68_RS08585, fabF, fabB, B7G68_RS09870, B7G68_RS11820, fabZ, fabG, B7G68_RS21280, fabA, B7G68_RS05765, B7G68_RS10075, B7G68_RS15420, B7G68_RS17150, B7G68_RS19360, B7G68_RS11290, B7G68_RS03950, B7G68_RS21800, B7G68_RS18775, B7G68_RS00625, B7G68_RS17385, fabD